Pathway: Toluene degradation - Shewanella sediminis
KEGG pathway sse00623
Organism: Shewanella sediminis (Prokaryotes > Bacteria > other Gammaproteobacteria > Shewanella)
Projected from a reference pathway through KEGG orthologs, so not all of it need apply to this organism.
Class: Metabolism > Xenobiotics biodegradation and metabolism

Reactions
* 3-Chloro-2-methyldienelactone => 3-Chloro-2-methylmaleylacetate. 3-Chloro-2-methyldienelactone + H2O <=> 3-Chloro-2-methylmaleylacetate (R09220, EC 3.1.1.45). Catalysed by carboxymethylenebutenolidase: Ssed_0826.
* 2-Chloro-5-methyl-cis-dienelactone => 2-Chloro-5-methylmaleylacetate. 2-Chloro-5-methyl-cis-dienelactone + H2O <=> 2-Chloro-5-methylmaleylacetate (R09222, EC 3.1.1.45). Catalysed by carboxymethylenebutenolidase: Ssed_0826.
